Malonyl-CoA biosynthesis in Trema andersonii

Class: Lipid metabolism. Proteins placed by automatic annotation (unreviewed entries).

Sub-pathway: malonyl-CoA from acetyl-CoA
Step 1 of 1: biotin carboxylase (EC 6.3.4.14); acetyl-CoA carboxylase (EC 6.4.1.2). Genes: PanWU01x14_139810 (A0A2P5CML9)
  N(6)-biotinyl-L-lysyl-[protein] + hydrogencarbonate + ATP = N(6)-carboxybiotinyl-L-lysyl-[protein] + ADP + phosphate + H(+) [RHEA:13501]
  hydrogencarbonate + acetyl-CoA + ATP = malonyl-CoA + ADP + phosphate + H(+) [RHEA:11308]
Step 1 of 1: acetyl-CoA carboxytransferase (EC 2.1.3.15). Genes: accD (A0A223A7H8), PanWU01x14_324690 (A0A2P5AK39), PanWU01x14_277350 (A0A2P5B2S9)
  N(6)-carboxybiotinyl-L-lysyl-[protein] + acetyl-CoA = N(6)-biotinyl-L-lysyl-[protein] + malonyl-CoA [RHEA:54728]
